# One carbon pool by folate - Bradyrhizobium canariense
KEGG pathway bcan00670
Organism: Bradyrhizobium canariense (Prokaryotes > Bacteria > Alphaproteobacteria > Bradyrhizobium)
Derived from the reference map by orthology, which does not show that the pathway is active here.
Class: Metabolism > Metabolism of cofactors and vitamins

## C1-unit interconversion, prokaryotes (module M00140, partly present)
Step 1: Tetrahydrofolate <=> 5,10-Methylenetetrahydrofolate. 5,10-Methylenetetrahydrofolate + Glycine + H2O <=> Tetrahydrofolate + L-Serine (R00945, EC 2.1.2.1). Catalysed by glycine hydroxymethyltransferase: BcanWSM471_22425.
Step 2: 5,10-Methylenetetrahydrofolate <=> 5,10-Methenyltetrahydrofolate. 5,10-Methylenetetrahydrofolate + NADP+ <=> 5,10-Methenyltetrahydrofolate + NADPH (R01220, EC 1.5.1.5). Catalysed by methylenetetrahydrofolate dehydrogenase (NADP+) / methenyltetrahydrofolate cyclohydrolase: BcanWSM471_01605, folD (BcanWSM471_08145).
Step 3: 5,10-Methenyltetrahydrofolate <=> 10-Formyltetrahydrofolate. 5,10-Methenyltetrahydrofolate + H2O <=> 10-Formyltetrahydrofolate + H+ (R01655, EC 3.5.4.9). Catalysed by methylenetetrahydrofolate dehydrogenase (NADP+) / methenyltetrahydrofolate cyclohydrolase: BcanWSM471_01605, folD.
Step 4: 10-Formyltetrahydrofolate <=> Tetrahydrofolate. Reaction R00943. No gene is listed for this step.

## Methionine degradation (module M00035, partly present)
Step 1: L-Methionine => S-Adenosyl-L-methionine. Orthophosphate + Diphosphate + S-Adenosyl-L-methionine <=> ATP + L-Methionine + H2O (R00177, EC 2.5.1.6). Catalysed by S-adenosylmethionine synthetase: metK (BcanWSM471_26370).
Step 2: S-Adenosyl-L-methionine => S-Adenosyl-L-homocysteine. Reaction R04858. No gene is listed for this step.
Step 3: S-Adenosyl-L-homocysteine => L-Homocysteine. S-Adenosyl-L-homocysteine + H2O <=> Adenosine + L-Homocysteine (R00192, EC 3.13.2.1). Catalysed by adenosylhomocysteinase: ahcY (BcanWSM471_26365).
Step 4: L-Serine + L-Homocysteine => L-Cystathionine. Reaction R01290. No gene is listed for this step.

## Further reactions
* 5-Methyltetrahydrofolate <=> Tetrahydrofolate. 5-Methyltetrahydrofolate + L-Homocysteine <=> Tetrahydrofolate + L-Methionine (R00946, EC 2.1.1.13). Catalysed by 5-methyltetrahydrofolate--homocysteine methyltransferase: metH (BcanWSM471_05880).
* Tetrahydrofolate <=> 5,10-Methylenetetrahydrofolate. [Protein]-S8-aminomethyldihydrolipoyllysine + Tetrahydrofolate <=> Dihydrolipoylprotein + 5,10-Methylenetetrahydrofolate + Ammonia (R04125, EC 2.1.2.10). Catalysed by glycine cleavage system T protein (aminomethyltransferase): gcvT (BcanWSM471_25520).
* 5,10-Methylenetetrahydrofolate <=> Dihydrofolate. dUMP + 5,10-Methylenetetrahydrofolate <=> Dihydrofolate + dTMP (R02101, EC 2.1.1.45). Catalysed by thymidylate synthase: BcanWSM471_28540.
* Dihydrofolate <=> Tetrahydrofolate. Tetrahydrofolate + NAD+ <=> Dihydrofolate + NADH + H+ (R00936, EC 1.5.1.3). Catalysed by dihydrofolate reductase: BcanWSM471_28530.
* Dihydrofolate <=> Tetrahydrofolate. Tetrahydrofolate + NADP+ <=> Dihydrofolate + NADPH + H+ (R00939, EC 1.5.1.3). Catalysed by dihydrofolate reductase: BcanWSM471_28530.
* 5,10-Methylenetetrahydrofolate <=> Tetrahydrofolate. 5,10-Methylenetetrahydrofolate + dUMP + NADPH + H+ <=> Tetrahydrofolate + dTMP + NADP+ (R06613, EC 2.1.1.148). Catalysed by thymidylate synthase (FAD): thyX (BcanWSM471_02255).
* 5,10-Methylenetetrahydrofolate => 5-Methyltetrahydrofolate. 5-Methyltetrahydrofolate + NAD+ <=> 5,10-Methylenetetrahydrofolate + NADH + H+ (R07168, EC 1.5.1.54). Catalysed by methylenetetrahydrofolate reductase (NADH): metF (BcanWSM471_05885).
* 5,10-Methenyltetrahydrofolate => Folinic acid. Folinic acid <=> 5,10-Methenyltetrahydrofolate + H2O (R02300, EC 2.1.2.10). Catalysed by glycine cleavage system T protein (aminomethyltransferase): gcvT.
* Folinic acid => 5,10-Methenyltetrahydrofolate. ATP + Folinic acid + H+ <=> ADP + Orthophosphate + 5,10-Methenyltetrahydrofolate (R02301, EC 6.3.3.2). Catalysed by 5-formyltetrahydrofolate cyclo-ligase: BcanWSM471_06450.
* 5,10-Methenyltetrahydrofolate => Tetrahydrofolate. 5'-Phosphoribosylglycinamide + 5,10-Methenyltetrahydrofolate + H2O <=> 5'-Phosphoribosyl-N-formylglycinamide + Tetrahydrofolate (R04326, EC 2.1.2.2). Catalysed by phosphoribosylglycinamide formyltransferase 1: purN (BcanWSM471_17940).
* 10-Formyltetrahydrofolate => Tetrahydrofolate. 10-Formyltetrahydrofolate + H2O <=> Formate + Tetrahydrofolate (R00944, EC 3.5.1.10). Catalysed by formyltetrahydrofolate deformylase: purU (BcanWSM471_08175), purU (BcanWSM471_26420).
* 10-Formyltetrahydrofolate <=> Tetrahydrofolate. 10-Formyltetrahydrofolate + 5'-Phosphoribosylglycinamide <=> Tetrahydrofolate + 5'-Phosphoribosyl-N-formylglycinamide (R04325, EC 2.1.2.2). Catalysed by phosphoribosylglycinamide formyltransferase 1: purN.
* 10-Formyltetrahydrofolate <=> Tetrahydrofolate. 10-Formyltetrahydrofolate + 1-(5'-Phosphoribosyl)-5-amino-4-imidazolecarboxamide <=> Tetrahydrofolate + 1-(5'-Phosphoribosyl)-5-formamido-4-imidazolecarboxamide (R04560, EC 2.1.2.3). Catalysed by phosphoribosylaminoimidazolecarboxamide formyltransferase / IMP cyclohydrolase: purH (BcanWSM471_01445).
* Folate => Tetrahydrofolate. Tetrahydrofolate + 2 NAD+ <=> Folate + 2 NADH + 2 H+ (R00937, EC 1.5.1.3). Catalysed by dihydrofolate reductase: BcanWSM471_28530.
* Folate => Tetrahydrofolate. Tetrahydrofolate + 2 NADP+ <=> Folate + 2 NADPH + 2 H+ (R00940, EC 1.5.1.3). Catalysed by dihydrofolate reductase: BcanWSM471_28530.
* Folate <=> Dihydrofolate. Dihydrofolate + NAD+ <=> Folate + NADH + H+ (R02235, EC 1.5.1.3). Catalysed by dihydrofolate reductase: BcanWSM471_28530.
* Folate <=> Dihydrofolate. Dihydrofolate + NADP+ <=> Folate + NADPH + H+ (R02236, EC 1.5.1.3). Catalysed by dihydrofolate reductase: BcanWSM471_28530.

## Other genes on the map
* gcvP (BcanWSM471_25530): aminomethyl-transferring glycine dehydrogenase [K00281; EC 1.4.4.2]
* lpdA (BcanWSM471_02080): dihydrolipoyl dehydrogenase [K00382; EC 1.8.1.4]
* lpdA (BcanWSM471_21370): dihydrolipoyl dehydrogenase [K00382; EC 1.8.1.4]
* gcvH (BcanWSM471_25525): glycine cleavage system protein GcvH [K02437]

## Modules complete in this genome
* Tetrahydrofolate biosynthesis, GTP => THF (M00126)
* Glycine cleavage system (M00621)
